A KEGG organism pathway
Organism: Tinamus guttatus (white-throated tinamou) (Eukaryotes > Animals > Birds > Palaeognathae)
Projected from a reference pathway through KEGG orthologs, so not all of it need apply to this organism.
Only part of this genome's gene assignments is listed here.

Reaction sequence 1:
Step 1: Ammonia => Carbamoyl phosphate. 2 ATP + Ammonia + CO2 + H2O <=> 2 ADP + Orthophosphate + Carbamoyl phosphate (R00149, EC 6.3.4.16). Catalysed by carbamoyl-phosphate synthase (ammonia): CPS1 (104578213).
Step 2: Carbamoyl phosphate + L-Ornithine => L-Citrulline. Carbamoyl phosphate + L-Ornithine <=> Orthophosphate + L-Citrulline (R01398, EC 2.1.3.3). Catalysed by ornithine carbamoyltransferase: OTC (104579883).
Step 3: L-Citrulline + L-Aspartate => N-(L-Arginino)succinate. ATP + L-Citrulline + L-Aspartate <=> AMP + Diphosphate + N-(L-Arginino)succinate (R01954, EC 6.3.4.5). Catalysed by argininosuccinate synthase: ASS1 (104577720).
Step 4: N-(L-Arginino)succinate => L-Arginine + Fumarate. N-(L-Arginino)succinate <=> Fumarate + L-Arginine (R01086, EC 4.3.2.1). Catalysed by argininosuccinate lyase: 104577421, 104577422.
Step 5: L-Arginine => L-Ornithine + Urea. L-Arginine + H2O <=> L-Ornithine + Urea (R00551, EC 3.5.3.1). Catalysed by arginase: ARG2 (104575509).

Further reactions:
Ammonia => L-Glutamine. ATP + L-Glutamate + Ammonia <=> ADP + Orthophosphate + L-Glutamine (R00253, EC 6.3.1.2). Catalysed by glutamine synthetase: 104568594, GLUL (104581056).
N-Acetylornithine => L-Ornithine. N-Acetylornithine + H2O <=> Acetate + L-Ornithine (R00669, EC 3.5.1.14). Catalysed by aminoacylase: ACY1 (104576641).
L-Glutamate <=> Ammonia. L-Glutamate + NAD+ + H2O <=> 2-Oxoglutarate + Ammonia + NADH + H+ (R00243, EC 1.4.1.3). Catalysed by glutamate dehydrogenase (NAD(P)+): GLUD1 (104569419).
L-Glutamate <=> Ammonia. L-Glutamate + NADP+ + H2O <=> 2-Oxoglutarate + Ammonia + NADPH + H+ (R00248, EC 1.4.1.3). Catalysed by glutamate dehydrogenase (NAD(P)+): GLUD1.
L-Arginine <=> L-Citrulline. 2 L-Arginine + 4 Oxygen + 3 NADPH + 3 H+ <=> 2 Nitric oxide + 2 L-Citrulline + 3 NADP+ + 4 H2O (R00557, EC 1.14.13.39). Catalysed by nitric-oxide synthase, brain: NOS1 (104566767); nitric-oxide synthase, inducible: NOS2 (104580601).
L-Glutamine => Ammonia. L-Glutamine + H2O <=> L-Glutamate + Ammonia (R00256, EC 3.5.1.2). Catalysed by glutaminase: GLS (104565545).
2-Oxoglutarate => L-Glutamate. L-Alanine + 2-Oxoglutarate <=> Pyruvate + L-Glutamate (R00258, EC 2.6.1.2). Catalysed by alanine transaminase: GPT2 (104576040).
2-Oxoglutarate => L-Glutamate. L-Aspartate + 2-Oxoglutarate <=> Oxaloacetate + L-Glutamate (R00355, EC 2.6.1.1). Catalysed by aspartate aminotransferase, cytoplasmic: GOT1 (104572533); aspartate aminotransferase, mitochondrial: GOT2 (104578221).

Name of this pathway: Arginine biosynthesis - Tinamus guttatus (white-throated tinamou)
KEGG pathway tgt00220
Class: Metabolism > Amino acid metabolism

Modules complete in this genome:
Urea cycle (M00029)
Arginine biosynthesis, ornithine => arginine (M00844)
